A KEGG organism pathway
Organism: Pseudomonas qingdaonensis (Prokaryotes > Bacteria > other Gammaproteobacteria > Pseudomonas)
The steps and any description are KEGG's general ones. This genome's genes are matched to them by orthology.
Only part of this genome's gene assignments is listed here.

## Genes
rnc (KH389_21230): ribonuclease III [K03685; EC 3.1.26.3]
KH389_03095: serine protein kinase RIO [K07178; EC 2.7.11.1]
orn (KH389_02400): oligoribonuclease [K13288; EC 3.1.-.-]

Name of this pathway: Ribosome biogenesis in eukaryotes - Pseudomonas qingdaonensis
KEGG pathway pqi03008
Class: Genetic Information Processing > Translation

Ribosomes are the cellular factories responsible for making proteins. In eukaryotes, ribosome biogenesis involves the production and correct assembly of four rRNAs and about 80 ribosomal proteins. It requires hundreds of factors not present in the mature particle. In the absence of these proteins, ribosome biogenesis is stalled and cell growth is terminated even under optimal growth conditions. The primary pre-rRNA transcript is assembled into the 90S pre-ribosome, which contains both 40S and 60S assembly factors. Within this complex, the pre-rRNA is cleaved. pre-60S ribosomes are subjected to several sequential processing steps in the nucleoplasm involving numerous assembly intermediates before it is exported to the cytoplasm and matured into the 60S ribosomal subunit. The pre-40S ribosome is matured to the small ribosomal subunit in the cytoplasm by cleavage.
